Lipoarabinomannan (LAM) biosynthesis - Mycobacterium mantenii
KEGG pathway mman00571
Organism: Mycobacterium mantenii (Prokaryotes > Bacteria > Actinomycetota > Mycobacterium)
Derived from the reference map by orthology, which does not show that the pathway is active here.
Class: Metabolism > Glycan biosynthesis and metabolism

## Reactions
Tetraacylated phosphatidyl-myo-inositol dimannoside => Tetraacylated phosphatidyl-myo-inositol trimannoside. GDP-D-mannose + Tetraacylated phosphatidyl-myo-inositol dimannoside <=> GDP + Tetraacylated phosphatidyl-myo-inositol trimannoside (R11995, EC 2.4.1.-). Catalysed by alpha-1,6-mannosyltransferase: MMAN_18840.
beta-D-Mannosylphosphodecaprenol + Triacylated phosphatidyl-myo-inositol tetramannoside => Triacylated phosphatidyl-myo-inositol pentamannoside. beta-D-Mannosylphosphodecaprenol + Triacylated phosphatidyl-myo-inositol tetramannoside <=> Decaprenol phosphate + Triacylated phosphatidyl-myo-inositol pentamannoside (R11997, EC 2.4.1.-). Catalysed by alpha-1,2-mannosyltransferase: pimE (MMAN_27900).
beta-D-Mannosylphosphodecaprenol + Tetraacylated phosphatidyl-myo-inositol tetramannoside => Tetraacylated phosphatidyl-myo-inositol pentamannoside. beta-D-Mannosylphosphodecaprenol + Tetraacylated phosphatidyl-myo-inositol tetramannoside <=> Decaprenol phosphate + Tetraacylated phosphatidyl-myo-inositol pentamannoside (R11998, EC 2.4.1.-). Catalysed by alpha-1,2-mannosyltransferase: pimE.
GDP-D-mannose + 1-Phosphatidyl-D-myo-inositol => Phosphatidyl-myo-inositol monomannoside. GDP-D-mannose + 1-Phosphatidyl-D-myo-inositol <=> GDP + Phosphatidyl-myo-inositol monomannoside (R12038, EC 2.4.1.345). Catalysed by phosphatidyl-myo-inositol alpha-mannosyltransferase: pimA (MMAN_05220).
Phosphatidyl-myo-inositol monomannoside => Triacylated phosphatidyl-myo-inositol monomannoside. Acyl-CoA + Phosphatidyl-myo-inositol monomannoside <=> CoA + Triacylated phosphatidyl-myo-inositol monomannoside (R12039, EC 2.3.1.265). Catalysed by phosphatidylinositol dimannoside acyltransferase: MMAN_05210.
Triacylated phosphatidyl-myo-inositol monomannoside => Triacylated phosphatidyl-myo-inositol dimannoside. GDP-D-mannose + Triacylated phosphatidyl-myo-inositol monomannoside <=> GDP + Triacylated phosphatidyl-myo-inositol dimannoside (R12041, EC 2.4.1.346). Catalysed by phosphatidyl-myo-inositol dimannoside synthase: pimB (MMAN_17180).
Triacylated phosphatidyl-myo-inositol dimannoside => Triacylated phosphatidyl-myo-inositol trimannoside. GDP-D-mannose + Triacylated phosphatidyl-myo-inositol dimannoside <=> GDP + Triacylated phosphatidyl-myo-inositol trimannoside (R11994, EC 2.4.1.-). Catalysed by alpha-1,6-mannosyltransferase: MMAN_18840.
Phosphatidyl-myo-inositol monomannoside => Phosphatidyl-myo-inositol dimannoside. GDP-D-mannose + Phosphatidyl-myo-inositol monomannoside <=> GDP + Phosphatidyl-myo-inositol dimannoside (R12040, EC 2.4.1.346). Catalysed by phosphatidyl-myo-inositol dimannoside synthase: pimB.
Phosphatidyl-myo-inositol dimannoside => Triacylated phosphatidyl-myo-inositol dimannoside. Acyl-CoA + Phosphatidyl-myo-inositol dimannoside <=> CoA + Triacylated phosphatidyl-myo-inositol dimannoside (R12042, EC 2.3.1.265). Catalysed by phosphatidylinositol dimannoside acyltransferase: MMAN_05210.

## Other genes on the map
MMAN_08740: membrane protein [K14340; EC 2.4.1.-]
MMAN_35700: mannosyltransferase [K14340; EC 2.4.1.-]
MMAN_17040: hypothetical protein [K14337; EC 2.4.1.-]
MMAN_06920: membrane protein [K14339; EC 2.4.1.-]
MMAN_17100: hypothetical protein [K13671; EC 2.4.1.-]
embC (MMAN_44820): putative arabinosyltransferase C [K11387; EC 2.4.2.-]
aftB (MMAN_44650): terminal beta-(1->2)-arabinofuranosyltransferase [K13687; EC 2.4.2.-]
MMAN_04000: alpha-(1->3)-arabinofuranosyltransferase [K16647; EC 2.4.2.47]
MMAN_36520: membrane protein [K16648; EC 2.4.2.-]
MMAN_33190: hypothetical protein [K23176]
